# Protein homeostasis > ubiquitin-proteasome system > ubiquitin-fold protein conjugation > HUB conjugation

Organism: Selaginella moellendorffii
Source: MapMan bin assignment (PLAZA 5.0)

Protein homeostasis > ubiquitin-proteasome system > ubiquitin-fold protein conjugation > HUB conjugation > ubiquitin-fold protein (HUB) (1):
SMO347G0051

Identifier: 19.2.2.4
Parent bin: Protein homeostasis > ubiquitin-proteasome system > ubiquitin-fold protein conjugation
Child terms with annotated genes: Protein homeostasis > ubiquitin-proteasome system > ubiquitin-fold protein conjugation > HUB conjugation > ubiquitin-fold protein (HUB) (1)
